A KEGG organism pathway
Organism: Xanthomonas bundabergensis (Prokaryotes > Bacteria > other Gammaproteobacteria > Xanthomonas)
The steps and any description are KEGG's general ones. This genome's genes are matched to them by orthology.
Only part of this genome's gene assignments is listed here.

Interactions and regulation (reference wiring, genes placed by orthology):
Key: -> activation, -| inhibition, => induced expression, =| repressed expression, --- binding, -+- dissociation, ..> indirect effect, -/- lost interaction, ... state change.
Sulfate/Thiosulfate is linked to cysT (relation type not given)
Orthophosphate is linked to the complex of pstB + pstA + pstC + pstS (relation type not given)
Lipopolysaccharide is linked to AB3X10_19165 [wzm] (relation type not given)
Molybdate is linked to the complex of modB + modA (relation type not given)
Putrescine is linked to AB3X10_08885 [potH] (relation type not given)
Lipopolysaccharide is linked to the complex of lptB + lptG + lptF (relation type not given)
Heme is linked to the complex of ccmA + ccmB (relation type not given)
D-Methionine is linked to the complex of AB3X10_19575 [metN] + AB3X10_19565 [metQ] (relation type not given)
D-Galactofuranose is linked to yjfF (relation type not given)

Genes:
modB (AB3X10_05235): molybdate ABC transporter permease subunit [K02018]
modA (AB3X10_05240): molybdate transport system substrate-binding protein [K02020]
pstB (AB3X10_08620): phosphate ABC transporter ATP-binding protein PstB [K02036; EC 7.3.2.1]
pstC (AB3X10_08630): phosphate transport system permease protein [K02037]
pstA (AB3X10_08625): phosphate transport system permease protein [K02038]
pstS (AB3X10_08640): phosphate ABC transporter substrate-binding protein PstS [K02040]
cysT (AB3X10_17365): sulfate/thiosulfate transport system permease protein [K02046]
AB3X10_19575: methionine ABC transporter ATP-binding protein [K02071]
AB3X10_19565: MetQ/NlpA family ABC transporter substrate-binding protein [K02073]
ccmA (AB3X10_13910): heme exporter protein A [K02193; EC 7.6.2.5]
ccmB (AB3X10_13915): heme exporter protein B [K02194]
lptB (AB3X10_07175): lipopolysaccharide export system ATP-binding protein [K06861; EC 7.5.2.5]
lptF (AB3X10_18945): lipopolysaccharide export system permease protein [K07091]
AB3X10_19165: ABC transporter permease [K09690]
ftsX (AB3X10_02985): cell division transport system permease protein [K09811]
ftsE (AB3X10_02980): cell division transport system ATP-binding protein [K09812]
AB3X10_08885: ABC transporter permease subunit [K11075]
msbA (AB3X10_13690): lipid A export permease/ATP-binding protein MsbA [K11085; EC 7.5.2.6]
lptG (AB3X10_18940): lipopolysaccharide export system permease protein [K11720]
cydC (AB3X10_13960): ATP-binding cassette, subfamily C, bacterial CydC [K16012]
cydD (AB3X10_13965): ATP-binding cassette, subfamily C, bacterial CydD [K16013]
AB3X10_08150: ABC transporter ATP-binding protein [K18893]
yjfF (AB3X10_15930): galactofuranose ABC transporter, permease protein YjfF [K23509]

The pathway described above: ABC transporters - Xanthomonas bundabergensis
KEGG pathway xbn02010
Class: Environmental Information Processing > Membrane transport
